AGORA2 Blautia wexlerae ERR1022377: Purine synthesis
Organism: Blautia wexlerae ERR1022377
11 reactions and 10 genes.

1. adenylsuccinate lyase, EC 4.3.2.2
   N6-(1,2-Dicarboxyethyl)-AMP <=> AMP + Fumarate  (cytosol)
   Genes: ERR1022377.contigs.RAST.CDS.2425

2. adenylosuccinate lyase, EC 4.3.2.2
   (S)-2-[5-Amino-1-(5-phospho-D-ribosyl)imidazole-4-carboxamido]succinate <=> 5-Amino-1-(5-Phospho-D-ribosyl)imidazole-4-carboxamide + Fumarate  (cytosol)
   Genes: ERR1022377.contigs.RAST.CDS.2425

3. Phosphoribosylaminoimidazolecarboxamide Formyltransferase, EC 2.1.2.3
   10-Formyltetrahydrofolate + 5-Amino-1-(5-Phospho-D-ribosyl)imidazole-4-carboxamide <=> 5-Formamido-1-(5-phospho-D-ribosyl)imidazole-4-carboxamide + 5,6,7,8-Tetrahydrofolate  (cytosol)
   Genes: ERR1022377.contigs.RAST.CDS.1774 and ERR1022377.contigs.RAST.CDS.1774

4. IMP Cyclohydrolase, EC 2.1.2.3, 3.5.4.10
   H2O + IMP <=> 5-Formamido-1-(5-phospho-D-ribosyl)imidazole-4-carboxamide  (cytosol)
   Genes: ERR1022377.contigs.RAST.CDS.1774 and ERR1022377.contigs.RAST.CDS.1774

5. Glutamine Phosphoribosyldiphosphate Amidotransferase, EC 2.4.2.14
   L-glutamine + H2O + 5-Phospho-alpha-D-ribose 1-diphosphate => L-glutamate + Diphosphate + 5-Phospho-beta-D-ribosylamine  (cytosol)
   Genes: ERR1022377.contigs.RAST.CDS.872 or ERR1022377.contigs.RAST.CDS.2606

6. phosphoribosylglycinamide synthetase, EC 6.3.4.13
   ATP + Glycine + 5-Phospho-beta-D-ribosylamine => ADP + N1-(5-Phospho-D-ribosyl)glycinamide + H+ + phosphate  (cytosol)
   Genes: ERR1022377.contigs.RAST.CDS.3141

7. phosphoribosylglycinamide formyltransferase, irreversible, EC 2.1.2.2
   10-Formyltetrahydrofolate + N1-(5-Phospho-D-ribosyl)glycinamide => N2-Formyl-N1-(5-phospho-D-ribosyl)glycinamide + H+ + 5,6,7,8-Tetrahydrofolate  (cytosol)
   Genes: ERR1022377.contigs.RAST.CDS.3142

8. Phosphoribosylformylglycinamidine Synthase, EC 6.3.5.3
   ATP + N2-Formyl-N1-(5-phospho-D-ribosyl)glycinamide + L-glutamine + H2O => ADP + 2-(Formamido)-N1-(5-phospho-D-ribosyl)acetamidine + L-glutamate + H+ + phosphate  (cytosol)
   Genes: ERR1022377.contigs.RAST.CDS.1215 and unknown gene and ERR1022377.contigs.RAST.CDS.1215

9. phosphoribosylaminoimidazole synthase, EC 6.3.3.1
   ATP + 2-(Formamido)-N1-(5-phospho-D-ribosyl)acetamidine => ADP + 5-amino-1-(5-phospho-D-ribosyl)imidazole + 2 H+ + phosphate  (cytosol)
   Genes: ERR1022377.contigs.RAST.CDS.3143

10. Phosphoribosylaminoimidazole carboxylase, EC 4.1.1.21
   5-amino-1-(5-phospho-D-ribosyl)imidazole + ATP + Bicarbonate => 5-amino-1-(5-phospho-D-ribosyl)imidazole-4-carboxylate + ADP + H+ + phosphate  (cytosol)
   Genes: unknown gene and ERR1022377.contigs.RAST.CDS.3144

11. phosphoribosylaminoimidazolesuccinocarboxamide synthase, EC 6.3.2.6
   5-amino-1-(5-phospho-D-ribosyl)imidazole-4-carboxylate + L-aspartate + ATP => (S)-2-[5-Amino-1-(5-phospho-D-ribosyl)imidazole-4-carboxamido]succinate + ADP + H+ + phosphate  (cytosol)
   Genes: ERR1022377.contigs.RAST.CDS.1325